KDO(2)-lipid A biosynthesis in Desulfoluna spongiiphila

Class: Glycolipid biosynthesis. Proteins placed by automatic annotation (unreviewed entries).

Other members. Genes: acpP (SAMN05216233_11169, A0A1G5GQG5)
